MapMan bin: Cytoskeleton organisation > actin and tubulin folding > post-CCT Tubulin folding pathway > TFC tubulin folding cofactors > cofactor (TFC-D)
Species: Phyllostachys edulis
Database: MapMan bin assignment (PLAZA 5.0)
Identifier: 20.3.3.1.4
Parent bin: Cytoskeleton organisation > actin and tubulin folding > post-CCT Tubulin folding pathway > TFC tubulin folding cofactors

Genes assigned to this bin (10):
PH02Gene35852, PH02Gene44304, PH02Gene38577, PH02Gene35713, PH02Gene27846, PH02Gene44305, PH02Gene49661, PH02Gene24944, PH02Gene47608, PH02Gene10525
